Organism: Ruegeria pomeroyi DSS-3
Source: RPOM246200Cyc 24.0 (computationally predicted pathway/genome database)

Reaction steps:
1. phosphoenolpyruvate + hydrogen carbonate => phosphate + oxaloacetate (EC 4.1.1.31)
   enzyme: phosphoenolpyruvate carboxylase, encoded by SPO_RS07995
2. H+ + oxaloacetate + NADH <=> (S)-malate + NAD+ (EC 1.1.1.37)
   enzyme: malate dehydrogenase, encoded by SPO_RS01775
3. acetyl-CoA + H2O + oxaloacetate => citrate + coenzyme A + H+ (EC 2.3.3.16, 2.3.3.1)
   enzyme: citrate (Si)-synthase, encoded by SPO_RS10935
   follows step 1
4. citrate <=> cis-aconitate + H2O (EC 4.2.1.3)
   enzyme: aconitate hydratase, encoded by SPO_RS11715
5. cis-aconitate + H2O <=> D-threo-isocitrate (EC 4.2.1.3)
   enzyme: aconitate hydratase, encoded by SPO_RS11715
6. D-threo-isocitrate + NADP+ <=> 2-oxoglutarate + CO2 + NADPH (EC 1.1.1.42)
   enzyme: isocitrate dehydrogenase, encoded by SPO_RS21415
7. H+ + ammonium + 2-oxoglutarate + NADPH => L-glutamate + H2O + NADP+ (EC 1.4.1.4)
   enzyme: glutamate dehydrogenase, encoded by SPO_RS08870
   enzyme: dihydropyrimidine dehydrogenase subunit A, encoded by SPO_RS19135
   enzyme: glutamate synthase subunit alpha, encoded by SPO_RS19125
8. (S)-malate => fumarate + H2O (EC 4.2.1.2)
   enzyme: fumarate hydratase, encoded by SPO_RS07630
   enzyme: class II fumarate hydratase, encoded by SPO_RS09675
   follows step 2
9. an electron-transfer quinol + fumarate [in] => an electron-transfer quinone + succinate [in] (EC 1.3.5.4)
   enzyme: succinate dehydrogenase flavoprotein subunit, encoded by SPO_RS01830; evidence: computational, PMID 15189570
10. succinate + coenzyme A + ATP <=> succinyl-CoA + ADP + phosphate (EC 6.2.1.5)
   enzyme: succinate--CoA ligase subunit alpha, encoded by SPO_RS07985, SPO_RS01760
   enzyme: succinate--CoA ligase subunit beta, encoded by SPO_RS01765
   enzyme: malate--CoA ligase subunit beta, encoded by SPO_RS07980
11. L-glutamate + oxaloacetate <=> L-aspartate + 2-oxoglutarate (EC 2.6.1.1)
   enzyme: aspartate aminotransferase family protein, encoded by SPO_RS21210, SPO_RS03400, SPO_RS21615, SPO_RS20395, SPO_RS17580, SPO_RS21625, SPO_RS08125, SPO_RS10175, SPO_RS05765, SPO_RS07150, SPO_RS05910
   enzyme: aspartate aminotransferase, encoded by SPO_RS16135, SPO_RS08575, SPO_RS06440, SPO_RS17300, SPO_RS02945, SPO_RS10810
   follows step 1

Genes (32): SPO_RS07995, SPO_RS01775, SPO_RS10935, SPO_RS11715, SPO_RS21415, SPO_RS08870, SPO_RS19135, SPO_RS19125, SPO_RS07630, SPO_RS09675, SPO_RS01830, SPO_RS07985, SPO_RS01760, SPO_RS01765, SPO_RS07980, SPO_RS21210, SPO_RS03400, SPO_RS21615, SPO_RS16135, SPO_RS20395, SPO_RS17580, SPO_RS08575, SPO_RS21625, SPO_RS06440, SPO_RS08125, SPO_RS17300, SPO_RS10175, SPO_RS05765, SPO_RS07150, SPO_RS02945, SPO_RS05910, SPO_RS10810

The pathway described above is: partial TCA cycle (obligate autotrophs)

Identifier: PWY-5913
Synonyms: TCA cycle VI (obligate autotrophs)
Pathway class: TCA cycle
Linked pathways: L-aspartate -> L-methionine Biosynthesis -> L-lysine Biosynthesis -> L-threonine Biosynthesis -> L-isoleucine Biosynthesis; L-glutamate -> L-arginine Biosynthesis -> L-proline Biosynthesis; acetyl-CoA -> pyruvate decarboxylation to acetyl CoA
Evidence: computational
